# Multi-process regulation > TOR (Target Of Rapamycin) signalling > TORC complex > phosphatidylinositol kinase component TOR

Organism: Salvia bowleyana
Source: MapMan bin assignment (PLAZA 5.0)

Genes assigned to this bin (2):
- SalBow6G1889
- SalBow6G7047

Identifier: 27.10.1.1
Parent bin: Multi-process regulation > TOR (Target Of Rapamycin) signalling > TORC complex
